Pathway: Terpenoid backbone biosynthesis - Drosophila erecta
KEGG pathway der00900
Organism: Drosophila erecta (Eukaryotes > Animals > Insects > Diptera)
Projected from a reference pathway through KEGG orthologs, so not all of it need apply to this organism.
Class: Metabolism > Metabolism of terpenoids and polyketides

[C5 isoprenoid biosynthesis, mevalonate pathway (module M00095, complete in this genome)]
1) Acetyl-CoA <=> Acetoacetyl-CoA. 2 Acetyl-CoA <=> CoA + Acetoacetyl-CoA (R00238, EC 2.3.1.9). Catalysed by acetyl-CoA C-acetyltransferase: Acat2 (6545581), Acat1 (6551506).
2) Acetoacetyl-CoA + Acetyl-CoA => (S)-3-Hydroxy-3-methylglutaryl-CoA. (S)-3-Hydroxy-3-methylglutaryl-CoA + CoA <=> Acetyl-CoA + H2O + Acetoacetyl-CoA (R01978, EC 2.3.3.10). Catalysed by hydroxymethylglutaryl-CoA synthase: 6548682.
3) (S)-3-Hydroxy-3-methylglutaryl-CoA => (R)-Mevalonate. (R)-Mevalonate + CoA + 2 NADP+ <=> (S)-3-Hydroxy-3-methylglutaryl-CoA + 2 NADPH + 2 H+ (R02082, EC 1.1.1.34). Catalysed by hydroxymethylglutaryl-CoA reductase (NADPH): Hmgcr (6554339).
4) (R)-Mevalonate => (R)-5-Phosphomevalonate. ATP + (R)-Mevalonate <=> ADP + (R)-5-Phosphomevalonate (R02245, EC 2.7.1.36). Catalysed by mevalonate kinase: 6546725.
5) (R)-5-Phosphomevalonate => (R)-5-Diphosphomevalonate. ATP + (R)-5-Phosphomevalonate <=> ADP + (R)-5-Diphosphomevalonate (R03245, EC 2.7.4.2). Catalysed by phosphomevalonate kinase: 6549087.
6) (R)-5-Diphosphomevalonate => Isopentenyl diphosphate. ATP + (R)-5-Diphosphomevalonate <=> ADP + Orthophosphate + Isopentenyl diphosphate + CO2 (R01121, EC 4.1.1.33). Catalysed by diphosphomevalonate decarboxylase: Mvd (6550652).
7) Isopentenyl diphosphate <=> Dimethylallyl diphosphate (R01123, EC 5.3.3.2). Catalysed by isopentenyl-diphosphate Delta-isomerase: Idi (6553338).

[C10-C20 isoprenoid biosynthesis, non-plant eukaryotes (module M00367, complete in this genome)]
1) Dimethylallyl diphosphate + Isopentenyl diphosphate => Geranyl diphosphate. Dimethylallyl diphosphate + Isopentenyl diphosphate <=> Diphosphate + Geranyl diphosphate (R01658, EC 2.5.1.1). Catalysed by farnesyl diphosphate synthase: Fpps (6547174); geranylgeranyl diphosphate synthase, type III: qm (6544432).
2) Geranyl diphosphate + Isopentenyl diphosphate => trans,trans-Farnesyl diphosphate. Geranyl diphosphate + Isopentenyl diphosphate <=> Diphosphate + trans,trans-Farnesyl diphosphate (R02003, EC 2.5.1.10). Catalysed by farnesyl diphosphate synthase: Fpps; geranylgeranyl diphosphate synthase, type III: qm.
3) trans,trans-Farnesyl diphosphate + Isopentenyl diphosphate => Geranylgeranyl diphosphate. trans,trans-Farnesyl diphosphate + Isopentenyl diphosphate <=> Diphosphate + Geranylgeranyl diphosphate (R02061, EC 2.5.1.29). Catalysed by geranylgeranyl diphosphate synthase, type III: qm.

[Further reactions]
- trans,trans-Farnesyl diphosphate => ditrans,polycis-Polyprenyl diphosphate. trans,trans-Farnesyl diphosphate + n Isopentenyl diphosphate <=> ditrans,polycis-Polyprenyl diphosphate + n Diphosphate (R05556, EC 2.5.1.87). Catalysed by ditrans,polycis-polyprenyl diphosphate synthase: Dhdds (6551609); dehydrodolichyl diphosphate syntase complex subunit NUS1: Tango14 (6543251).
- (2E,6E)-Farnesol <=> 2-trans,6-trans-Farnesal. (2E,6E)-Farnesol + NADP+ <=> 2-trans,6-trans-Farnesal + NADPH + H+ (R03264, EC 1.1.1.216). Catalysed by NADP+-dependent farnesol dehydrogenase: 6549973, 6549862, 6549974, 6545569, 6551694, 6553336, 6543477, 6551346.
- trans,trans-Farnesyl diphosphate => all-trans-Decaprenyl diphosphate. trans,trans-Farnesyl diphosphate + 7 Isopentenyl diphosphate <=> all-trans-Decaprenyl diphosphate + 7 Diphosphate (R09249, EC 2.5.1.91). Catalysed by decaprenyl-diphosphate synthase subunit 1: qless (6554855); decaprenyl-diphosphate synthase subunit 2: Pdss2 (6546227).
- trans,trans-Farnesyl diphosphate => S-Farnesyl protein. trans,trans-Farnesyl diphosphate + Protein-cysteine <=> S-Farnesyl protein + Diphosphate (R09844, EC 2.5.1.58). Catalysed by protein farnesyltransferase subunit beta: Fntb (6553352); protein farnesyltransferase/geranylgeranyltransferase type-1 subunit alpha: Fnta (6543507).
- S-Farnesyl protein => Protein C-terminal S-farnesyl-L-cysteine. S-Farnesyl protein + H2O <=> Protein C-terminal S-farnesyl-L-cysteine + Peptide (R09845, EC 3.4.24.84). Catalysed by STE24 endopeptidase: ste24a (6547997), ste24b (6547998); intramembrane prenyl-peptidase: Sras (6544359).
- Protein C-terminal S-farnesyl-L-cysteine => Protein C-terminal S-farnesyl-L-cysteine methyl ester. S-Adenosyl-L-methionine + Protein C-terminal S-farnesyl-L-cysteine <=> S-Adenosyl-L-homocysteine + Protein C-terminal S-farnesyl-L-cysteine methyl ester (R04496, EC 2.1.1.100). Catalysed by protein-S-isoprenylcysteine O-methyltransferase: ste14 (6544938).

[Modules complete in this genome]
- C10-C20 isoprenoid biosynthesis, non-plant eukaryotes (M00367)
- C5 isoprenoid biosynthesis, mevalonate pathway (M00095)
